Tetrahydrofolate biosynthesis in Peribacillus glennii

Class: Cofactor biosynthesis. Proteins placed by automatic annotation (unreviewed entries).

Sub-pathway: 2-amino-4-hydroxy-6-hydroxymethyl-7,8-dihydropteridine diphosphate from 7,8-dihydroneopterin triphosphate
Step 3 of 4: dihydroneopterin aldolase (EC 4.1.2.25). Genes: folB (D0466_14110, A0A372LCF8)
  7,8-dihydroneopterin = 6-hydroxymethyl-7,8-dihydropterin + glycolaldehyde [RHEA:10540]
Step 4 of 4: 2-amino-4-hydroxy-6-hydroxymethyldihydropteridine diphosphokinase (EC 2.7.6.3). Genes: folK (D0466_14115, A0A372LAK2)
  6-hydroxymethyl-7,8-dihydropterin + ATP = (7,8-dihydropterin-6-yl)methyl diphosphate + AMP + H(+) [RHEA:11412]

Sub-pathway: 7,8-dihydrofolate from 2-amino-4-hydroxy-6-hydroxymethyl-7,8-dihydropteridine diphosphate and 4-aminobenzoate
Step 1 of 2: dihydropteroate synthase (EC 2.5.1.15). Genes: folP (D0466_14105, A0A372LAG4)
  (7,8-dihydropterin-6-yl)methyl diphosphate + 4-aminobenzoate = 7,8-dihydropteroate + diphosphate [RHEA:19949]

Sub-pathway: 5,6,7,8-tetrahydrofolate from 7,8-dihydrofolate
Step 1 of 1: dihydrofolate reductase (EC 1.5.1.3). Genes: D0466_06075 (A0A372LGL0)
  (6S)-5,6,7,8-tetrahydrofolate + NADP(+) = 7,8-dihydrofolate + NADPH + H(+) [RHEA:15009]
